Apoptotic cleavage of cell adhesion proteins

Organism: Danio rerio
Source: Reactome R-DRE-351906

Inferred computationally, by protein orthology, from the curated human pathway; names of forms and residue numbers follow that pathway's proteins.

Part of: Apoptotic cleavage of cellular proteins

PMID: 11500511, 16286477, 17559062

Steps (the source gives no order):

Reaction 1: Caspase mediated cleavage of beta-catenin
Reaction: beta-catenin => CTNNB1(116-376) + CTNNB1(1-115)
Compartment: cytosol
Catalysed by: Caspase-3, cysteine-type endopeptidase activity (EC 3.4.22.-)
Where:
  beta-catenin = any of CTNNB1
  Caspase-3 = complex of 2 CASP3(29-175):CASP3(176-277)
  CASP3(29-175):CASP3(176-277) = complex of casp3a(176-277), casp3a(29-175)
PMID: 10748026
Follows, from another pathway: Cleavage of Procaspase-3 by the apoptosome (in Activation of caspases through apoptosome-mediated cleavage)

Reaction 2: Caspase-mediated cleavage of E-Cadherin
Reaction: CDH1(155-882) (cdh1) => CDH1(155-750) (cdh1) + CDH1(751-882) (cdh1)
Compartment: plasma membrane
Catalysed by: Caspase-3 [cytosol], cysteine-type endopeptidase activity (EC 3.4.22.-)
PMID: 11076937
Follows, from another pathway: Cleavage of Procaspase-3 by the apoptosome (in Activation of caspases through apoptosome-mediated cleavage)

Reaction 3: Caspase-mediated cleavage of Desmoglein 3
Reaction: Homologues of DSG3 [plasma membrane] => Homologues of DSG3(50-781) [plasma membrane] + Homologues of DSG3(782-999) [cytosol]
Catalysed by: Caspase-3 [cytosol], cysteine-type endopeptidase activity (EC 3.4.22.-)
Where:
  Homologues of DSG3 = any of si:ch73-74h11.1(50-999), dsg2.1(50-999)
  Homologues of DSG3(50-781) = any of si:ch73-74h11.1(50-781), dsg2.1(50-781)
  Homologues of DSG3(782-999) = any of si:ch73-74h11.1(782-999), dsg2.1(782-999)
PMID: 11500511, 17254312
Follows, from another pathway: Cleavage of Procaspase-3 by the apoptosome (in Activation of caspases through apoptosome-mediated cleavage)

Reaction 4: Caspase-mediated cleavage of occludin
Reaction: oclna(1-522) => oclna(321-522) + oclna(1-320)
Compartment: plasma membrane
Catalysed by: Caspase-3 [cytosol], cysteine-type endopeptidase activity (EC 3.4.22.-)
PMID: 15054114

Reaction 5: Caspase-mediated cleavage of Desmoglein 1
Reaction: Homologues of DSG1 [plasma membrane] => Homologues of DSG1(50-888) [plasma membrane] + Homologues of DSG1(889-1049) [cytosol]
Catalysed by: Caspase-3 [cytosol], cysteine-type endopeptidase activity (EC 3.4.22.-)
Where:
  Homologues of DSG1 = any of si:ch73-74h11.1(50-1049), dsg2.1(50-1049)
  Homologues of DSG1(50-888) = any of si:ch73-74h11.1(50-888), dsg2.1(50-888)
  Homologues of DSG1(889-1049) = any of si:ch73-74h11.1(1-889), dsg2.1(1-889)
PMID: 16286477
Follows, from another pathway: Cleavage of Procaspase-3 by the apoptosome (in Activation of caspases through apoptosome-mediated cleavage)

Reaction 6: Caspase-mediated cleavage of plakophilin-1
Reaction: pkp1b(1-747) => pkp1b(-1--1)
Compartment: plasma membrane
Catalysed by: Caspase-3 [cytosol], cysteine-type endopeptidase activity (EC 3.4.22.-)
PMID: 11500511

Reaction 7: Caspase-mediated cleavage of Desmoplakin
Reaction: dspa => dspa
Compartment: plasma membrane
Catalysed by: Caspase-3 [cytosol], cysteine-type endopeptidase activity (EC 3.4.22.-)
PMID: 11500511

Members (8): casp3a, cdh1, ctnnb1, dsg2.1, dspa, oclna, pkp1b, si:ch73-74h11.1